One subsystem of AGORA2 Bacteroides caccae ERR1022396, a genome-scale metabolic model of Bacteroides caccae ERR1022396, version 2.01: 7 reactions and 5 genes.

1. L,L-diaminopimelate aminotransferase, EC 2.6.1.83
   LL-2,6-Diaminoheptanedioate + 2-Oxoglutarate <=> L-glutamate + H2O + H+ + 2,3,4,5-Tetrahydrodipicolinate  (cytosol)
   Genes: ERR1022396.contigs.RAST.CDS.1915

2. Dihydrodipicolinate reductase (NADPH), reversible, EC 1.3.1.26
   2,3-Dihydrodipicolinate + H+ + NADPH <=> NADP+ + 2,3,4,5-Tetrahydrodipicolinate  (cytosol)

3. diaminopimelate epimerase, EC 5.1.1.7
   LL-2,6-Diaminoheptanedioate <=> meso-2,6-Diaminoheptanedioate  (cytosol)
   Genes: ERR1022396.contigs.RAST.CDS.1916

4. diaminopimelate decarboxylase, EC 4.1.1.20
   meso-2,6-Diaminoheptanedioate + H+ => CO2 + L-lysine  (cytosol)
   Genes: ERR1022396.contigs.RAST.CDS.3705 or ERR1022396.contigs.RAST.CDS.1277

5. Lysine 2,3-aminomutase (EC 5.4.3.2)
   L-lysine <=> (3S)-3,6-Diaminohexanoate  (cytosol)
   Genes: ERR1022396.contigs.RAST.CDS.1357

6. dihydrodipicolinate synthase, EC 4.3.3.7
   L-Aspartate 4-semialdehyde + Pyruvate => 2,3-Dihydrodipicolinate + 2 H2O + H+  (cytosol)

7. L-2-Amino-6-oxopimelate conversion to 2,3,4,5-Tetrahydrodipicolinate (spontaneous)
   L-2-Amino-6-oxopimelate => H2O + H+ + 2,3,4,5-Tetrahydrodipicolinate  (cytosol)

Genes: ERR1022396.contigs.RAST.CDS.1915, ERR1022396.contigs.RAST.CDS.3705, ERR1022396.contigs.RAST.CDS.1277, ERR1022396.contigs.RAST.CDS.1916, ERR1022396.contigs.RAST.CDS.1357

Subsystem: Lysine metabolism